Fructose and mannose metabolism - Candidatus Mycoplasma mahonii
KEGG pathway mmah00051
Organism: Candidatus Mycoplasma mahonii (Prokaryotes > Bacteria > Mycoplasmatota > Mycoplasma)
Derived from the reference map by orthology, which does not show that the pathway is active here.
Only part of this genome's gene assignments is listed here.
Class: Metabolism > Carbohydrate metabolism

Reactions
D-Fructose 6-phosphate => D-Fructose 1,6-bisphosphate. ATP + D-Fructose 6-phosphate <=> ADP + D-Fructose 1,6-bisphosphate (R00756, EC 2.7.1.11). Catalysed by 6-phosphofructokinase 1: pfkA (O3I44_00590).
D-Fructose 1,6-bisphosphate <=> D-Glyceraldehyde 3-phosphate. D-Fructose 1,6-bisphosphate <=> Glycerone phosphate + D-Glyceraldehyde 3-phosphate (R01068, EC 4.1.2.13). Catalysed by fructose-bisphosphate aldolase, class II: fba (O3I44_00015).
D-Glyceraldehyde 3-phosphate <=> Glycerone phosphate (R01015, EC 5.3.1.1). Catalysed by triosephosphate isomerase (TIM): tpiA (O3I44_03030).
D-Fructose 1-phosphate <=> Glycerone phosphate + D-Glyceraldehyde (R02568, EC 4.1.2.13). Catalysed by fructose-bisphosphate aldolase, class II: fba.
